A KEGG organism pathway
Organism: Vespa velutina (Asian hornet) (Eukaryotes > Animals > Insects > Hymenoptera)
Derived from the reference map by orthology, which does not show that the pathway is active here.

Reaction sequence 1
Step 1: beta-D-Glucose 6-phosphate => D-Glucono-1,5-lactone 6-phosphate. beta-D-Glucose 6-phosphate + NADP+ <=> D-Glucono-1,5-lactone 6-phosphate + NADPH + H+ (R02736, EC 1.1.1.363, 1.1.1.49). Catalysed by glucose-6-phosphate 1-dehydrogenase: Zw (124951276). Alternatively: beta-D-Glucose 6-phosphate + NAD+ <=> D-Glucono-1,5-lactone 6-phosphate + NADH + H+ (R10907, EC 1.1.1.363). Catalysed by glucose-6-phosphate 1-dehydrogenase: Zw.
Step 2: D-Glucono-1,5-lactone 6-phosphate => 6-Phospho-D-gluconate. D-Glucono-1,5-lactone 6-phosphate + H2O <=> 6-Phospho-D-gluconate (R02035, EC 3.1.1.31). Catalysed by 6-phosphogluconolactonase: Pgls (124955725).
Step 3: 6-Phospho-D-gluconate => D-Ribulose 5-phosphate. 6-Phospho-D-gluconate + NADP+ <=> D-Ribulose 5-phosphate + CO2 + NADPH + H+ (R01528, EC 1.1.1.44). Catalysed by 6-phosphogluconate dehydrogenase: Pgd (124948180). Alternatively: 6-Phospho-D-gluconate + NAD+ <=> D-Ribulose 5-phosphate + CO2 + NADH + H+ (R10221, EC 1.1.1.343). Catalysed by 6-phosphogluconate dehydrogenase: Pgd.
Step 4: D-Ribulose 5-phosphate <=> D-Xylulose 5-phosphate (R01529, EC 5.1.3.1). Catalysed by ribulose-phosphate 3-epimerase: Rpe (124947241).
Step 5: From the product of step 3: D-Ribulose 5-phosphate <=> D-Ribose 5-phosphate. D-Ribose 5-phosphate <=> D-Ribulose 5-phosphate (R01056, EC 5.3.1.6). Catalysed by ribose 5-phosphate isomerase A: Rpi (124957974).
Step 6: D-Ribose 5-phosphate + D-Xylulose 5-phosphate <=> Sedoheptulose 7-phosphate + D-Glyceraldehyde 3-phosphate. Sedoheptulose 7-phosphate + D-Glyceraldehyde 3-phosphate <=> D-Ribose 5-phosphate + D-Xylulose 5-phosphate (R01641, EC 2.2.1.1). Catalysed by transketolase: 124950182.
Step 7: Sedoheptulose 7-phosphate + D-Glyceraldehyde 3-phosphate <=> D-Erythrose 4-phosphate + D-Fructose 6-phosphate (R08575, EC 2.2.1.2). Catalysed by transaldolase: Taldo (124950840).
Step 8: D-Erythrose 4-phosphate + D-Xylulose 5-phosphate <=> D-Fructose 6-phosphate + D-Glyceraldehyde 3-phosphate. D-Fructose 6-phosphate + D-Glyceraldehyde 3-phosphate <=> D-Erythrose 4-phosphate + D-Xylulose 5-phosphate (R01067, EC 2.2.1.1). Catalysed by transketolase: 124950182.
Step 9: D-Fructose 6-phosphate <=> alpha-D-Glucose 6-phosphate. alpha-D-Glucose 6-phosphate <=> D-Fructose 6-phosphate (R13199, EC 5.3.1.9). Catalysed by glucose-6-phosphate isomerase: Pgi (124956918).
Step 10: alpha-D-Glucose 6-phosphate <=> beta-D-Glucose 6-phosphate (R02739, EC 5.3.1.9). Catalysed by glucose-6-phosphate isomerase: Pgi.

Further reactions
  D-Fructose 6-phosphate => D-Fructose 1,6-bisphosphate. ATP + D-Fructose 6-phosphate <=> ADP + D-Fructose 1,6-bisphosphate (R00756, EC 2.7.1.11). Catalysed by 6-phosphofructokinase 1: Pfk (124951394).
  D-Fructose 1,6-bisphosphate <=> D-Glyceraldehyde 3-phosphate. D-Fructose 1,6-bisphosphate <=> Glycerone phosphate + D-Glyceraldehyde 3-phosphate (R01068, EC 4.1.2.13). Catalysed by fructose-bisphosphate aldolase, class I: 124950613, Ald1 (124950626).
  D-Ribose 5-phosphate <=> 5-Phospho-alpha-D-ribose 1-diphosphate. ATP + D-Ribose 5-phosphate <=> AMP + 5-Phospho-alpha-D-ribose 1-diphosphate (R01049, EC 2.7.6.1). Catalysed by ribose-phosphate pyrophosphokinase: Prps (124954301).
  D-Fructose 1,6-bisphosphate => D-Fructose 6-phosphate. D-Fructose 1,6-bisphosphate + H2O <=> D-Fructose 6-phosphate + Orthophosphate (R00762, EC 3.1.3.11). Catalysed by fructose-1,6-bisphosphatase I: fbp (124947375).
  alpha-D-Glucose 6-phosphate <=> beta-D-Fructose 6-phosphate (R02740, EC 5.3.1.9). Catalysed by glucose-6-phosphate isomerase: Pgi.
  D-Glycerate => 2-Phospho-D-glycerate. D-Glycerate + ATP <=> 2-Phospho-D-glycerate + ADP (R08572, EC 2.7.1.165). Catalysed by glycerate 2-kinase: 124954868, 124950587.
  D-Glucose => D-Glucono-1,5-lactone. D-Glucose + Quinone <=> D-Glucono-1,5-lactone + Hydroquinone (R00305, EC 1.1.5.9). Catalysed by glucose 1-dehydrogenase (FAD, quinone): 124951244, 124951245, 124947730, 124947735, 124950744.
  D-Glucono-1,5-lactone => D-Gluconic acid. D-Glucono-1,5-lactone + H2O <=> D-Gluconic acid (R01519, EC 3.1.1.17). Catalysed by gluconolactonase: 124954345.
  D-Ribose <=> D-Ribose 5-phosphate. ATP + D-Ribose <=> ADP + D-Ribose 5-phosphate (R01051, EC 2.7.1.15). Catalysed by ribokinase: 124951951.
  alpha-D-Ribose 1-phosphate <=> D-Ribose 5-phosphate (R01057, EC 5.4.2.2, 5.4.2.7). Catalysed by phosphoglucomutase: Pgm1 (124953433); phosphoglucomutase / phosphopentomutase: Pgm2a (124946589).
  2-Deoxy-D-ribose 1-phosphate <=> 2-Deoxy-D-ribose 5-phosphate (R02749, EC 5.4.2.7). Catalysed by phosphoglucomutase / phosphopentomutase: Pgm2a.
  2-Deoxy-D-ribose 5-phosphate <=> D-Glyceraldehyde 3-phosphate. 2-Deoxy-D-ribose 5-phosphate <=> D-Glyceraldehyde 3-phosphate + Acetaldehyde (R01066, EC 4.1.2.4). Catalysed by deoxyribose-phosphate aldolase: Dera (124949625).
  Deoxyribose <=> 2-Deoxy-D-ribose 5-phosphate. 2-Deoxy-D-ribose 5-phosphate + ADP <=> Deoxyribose + ATP (R02750, EC 2.7.1.15). Catalysed by ribokinase: 124951951.

Name of this pathway: Pentose phosphate pathway - Vespa velutina (Asian hornet)
KEGG pathway vve00030
Class: Metabolism > Carbohydrate metabolism

Modules complete in this genome
  Pentose phosphate pathway (Pentose phosphate cycle) (M00004)
  PRPP biosynthesis, ribose-5P => PRPP (M00005)
  Pentose phosphate pathway, oxidative phase, glucose-6P => ribulose-5P (M00006)
  Pentose phosphate pathway, non-oxidative phase, fructose-6P => ribose-5P (M00007)
